Regulon: LOC101501211 targets
Species: Cicer arietinum
Database: PlantRegMap
Product: probable WRKY transcription factor 20
Method: promoter scan with the factor's binding motif, no further support

Genes with the motif in their promoter (280):
atpB LOC101488308 LOC101488328 LOC101488358 LOC101488377 LOC101488648 LOC101488836 LOC101488930 LOC101489214 LOC101489414 LOC101489581 LOC101489689 LOC101489898 LOC101489958 LOC101490205 LOC101490235 LOC101490265 LOC101490326 LOC101490391 LOC101490564 LOC101490778 LOC101490792 LOC101490833 LOC101490870 LOC101491103
LOC101491323 LOC101491425 LOC101491589 LOC101491657 LOC101491842 LOC101491915 LOC101492004 LOC101492431 LOC101492619 LOC101492737 LOC101492745 LOC101492786 LOC101492823 LOC101492982 LOC101493034 LOC101493050 LOC101493103 LOC101493334 LOC101493456 LOC101493495 LOC101493519 LOC101493526 LOC101493782 LOC101494007 LOC101494205
LOC101494236 LOC101494285 LOC101494326 LOC101494375 LOC101494424 LOC101494480 LOC101494510 LOC101494606 LOC101494613 LOC101494738 LOC101494796 LOC101494946 LOC101494948 LOC101494952 LOC101495040 LOC101495167 LOC101495203 LOC101495240 LOC101495605 LOC101495665 LOC101495734 LOC101495879 LOC101495913 LOC101495925 LOC101496068
LOC101496077 LOC101496111 LOC101496137 LOC101496175 LOC101496378 LOC101496436 LOC101496597 LOC101496719 LOC101496819 LOC101496898 LOC101496934 LOC101497064 LOC101497145 LOC101497192 LOC101497341 LOC101497789 LOC101497969 LOC101498256 LOC101498258 LOC101498383 LOC101498471 LOC101498591 LOC101498665 LOC101498852 LOC101498882
LOC101498923 LOC101499009 LOC101499047 LOC101499064 LOC101499248 LOC101499260 LOC101499346 LOC101499687 LOC101499696 LOC101499732 LOC101500013 LOC101500113 LOC101500961 LOC101500981 LOC101501013 LOC101501130 LOC101501152 LOC101501199 LOC101501279 LOC101501381 LOC101501461 LOC101501665 LOC101501799 LOC101502010 LOC101502088
LOC101502089 LOC101502160 LOC101502175 LOC101502198 LOC101502220 LOC101502382 LOC101502658 LOC101502739 LOC101502935 LOC101502963 LOC101502993 LOC101503004 LOC101503022 LOC101503029 LOC101503114 LOC101503141 LOC101503263 LOC101503346 LOC101503498 LOC101503521 LOC101503767 LOC101503791 LOC101503956 LOC101504391 LOC101504561
LOC101504687 LOC101504696 LOC101504861 LOC101505071 LOC101505400 LOC101505463 LOC101505543 LOC101505587 LOC101505614 LOC101505712 LOC101506057 LOC101506258 LOC101506328 LOC101506449 LOC101506485 LOC101506543 LOC101506872 LOC101506933 LOC101506934 LOC101506947 LOC101507198 LOC101507270 LOC101507341 LOC101507451 LOC101507496
LOC101507508 LOC101507693 LOC101507918 LOC101508061 LOC101508066 LOC101508251 LOC101508269 LOC101508340 LOC101508390 LOC101508444 LOC101508806 LOC101509043 LOC101509227 LOC101509237 LOC101509290 LOC101509534 LOC101509555 LOC101509559 LOC101509658 LOC101509716 LOC101509833 LOC101509940 LOC101509978 LOC101509999 LOC101510085
LOC101510260 LOC101510422 LOC101510507 LOC101510608 LOC101510616 LOC101510841 LOC101510912 LOC101510992 LOC101511005 LOC101511073 LOC101511155 LOC101511189 LOC101511349 LOC101511357 LOC101511401 LOC101511430 LOC101511672 LOC101511697 LOC101511700 LOC101511811 LOC101511838 LOC101511844 LOC101512027 LOC101512029 LOC101512201
LOC101512600 LOC101512737 LOC101512795 LOC101512906 LOC101512934 LOC101512974 LOC101513104 LOC101513139 LOC101513344 LOC101513474 LOC101513493 LOC101513520 LOC101513585 LOC101513672 LOC101513680 LOC101513704 LOC101513774 LOC101513947 LOC101514041 LOC101514084 LOC101514192 LOC101514235 LOC101514282 LOC101514311 LOC101514363
LOC101514602 LOC101514711 LOC101514937 LOC101515485 LOC101515598 LOC101515641 LOC101515646 LOC101515683 LOC105851071 LOC105851116 LOC105851172 LOC105851260 LOC105851353 LOC105851472 LOC105851673 LOC105851740 LOC105852090 LOC105852203 LOC105852499 LOC105852526 LOC105852583 LOC105852721 LOC105852864 LOC105852880 LOC105852960
LOC105853065 TRNAE-CUC TRNAY-GUA UGT71G3 UGT73AC1
